Organism: Mus musculus
Source: Rat Genome Database disease ontology annotations
Evidence codes: ISO sequence orthology

Genes annotated directly (1):
- Nr3c1 (nuclear receptor subfamily 3, group C, member 1): ISO from CTD; ISO from OMIM; ISO from ClinVar PMID:11589680

Disease: Glucocorticoid Receptor Deficiency
Identifier: DOID:9008669
Synonyms: beneficial body composition; Cortisol Resistance from Glucocorticoid Receptor Defect; GCCR; GCCR Deficiency; GCR Deficiency; Glucocorticoid Resistance
Parent terms: is a endocrine system disease; is a inherited metabolic disorder
